Glutamate biosynthesis I

Organism: Selaginella moellendorffii
Source: Plant Reactome R-SMO-1119596; GO: L-glutamate biosynthetic process (GO:0097054)

Inferred computationally, by protein orthology, from the curated rice pathway; names of forms and residue numbers follow that pathway's proteins.

Part of: Amino acid biosynthesis

Steps:

Reaction 1: glutamate synthase (NADPH)
Inputs: L-Gln + 2OG + NADPH + H+
Outputs: 2 L-Glu + NADP+
Takes place in: plastid stroma
Catalysed by: glutamate synthase (NADPH) [cytosol], glutamate synthase (NADPH) activity (EC 1.4.1.13)
Where:
  L-Gln = L-glutamine zwitterion
  2OG = 2-oxoglutarate(2-)
  L-Glu = L-glutamate(1-)
  glutamate synthase (NADPH) = any of Homologues of hydroxyacid oxidase 1 (LOC_OS07G42440.1), Homologues of hydroxyacid oxidase 1 (LOC_OS04G53210.1)
  Homologues of hydroxyacid oxidase 1 (LOC_OS07G42440.1) = any of LOC9644206, LOC9633574
  Homologues of hydroxyacid oxidase 1 (LOC_OS04G53210.1) = any of LOC9659468, LOC9642696

Genes (4): LOC9633574, LOC9642696, LOC9644206, LOC9659468